EMBL GEMs Belliella baltica DSM 15883: Sulfur metabolism
Organism: Belliella baltica DSM 15883
4 reactions and 2 genes.
The model file names no subsystems; reactions are grouped by the subsystem or pathway that their identifiers have in BiGG, VMH, KEGG or MetaCyc, so a group may be only a fragment of its pathway.

- Adenosine 5'-phosphosulfate + Reduced thioredoxin → AMP + 2 H+ + Sulfite + Oxidized thioredoxin in the cytosol. Adenosine 5'-phosphosulfate reductase; (EC 1.8.4.10), encoded by WP_083833689.1.
- 2 Reduced glutathione + Thiosulfate ⇌ Oxidized glutathione + Hydrogen sulfide + Sulfite in the cytosol. Thiosulfate Reductase (EC 2.8.1.3), no gene assigned.
- Reduced FMN + O2 + Taurine → Aminoacetaldehyde + FMN + H+ + H2O + Sulfite in the cytosol. FMNH2 dependent monooxygenase, no gene assigned.
- Aminoacetaldehyde + H2O + NAD+ → Glycine + 2 H+ + NADH in the cytosol. Aminoacetaldehyde oxidation, encoded by WP_041779160.1.